MapMan bin: Protein modification > phosphorylation > protein serine/threonine phosphatase superfamily > PPP Fe-Zn-dependent phosphatase families > PP4-class phosphatase complex > regulatory component PP4R2L
Species: Medicago truncatula
Database: MapMan bin assignment (PLAZA 5.0)
Identifier: 18.4.25.1.3.2
Parent bin: Protein modification > phosphorylation > protein serine/threonine phosphatase superfamily > PPP Fe-Zn-dependent phosphatase families > PP4-class phosphatase complex

Genes assigned to this bin (1):
- Medtr4g077610
